Bordetella parapertussis J778
=============================

Carbohydrate-active enzymes of this genome, by CAZy family (locus or protein name [GenBank protein]).
Taxonomy ID: 519
Lineage: cellular organisms; Bacteria; Pseudomonadati; Pseudomonadota; Betaproteobacteria; Burkholderiales; Alcaligenaceae; Bordetella
Glycoside Hydrolases (GH) in 15 proteins; GlycosylTransferases (GT) in 38 proteins; Carbohydrate Esterases (CE) in 3 proteins; Carbohydrate-Binding Modules (CBM) in 5 proteins

GH3
  FYB61_13075 (NagZ) [QJP59584.1]
GH23
  FYB61_05870 [QJP58334.1]
  FYB61_01045 [QJP61265.1]
GH23+CBM50+CBM50
  FYB61_19475 [QJP60712.1]
GH31
  FYB61_18875 [QJP60606.1]
GH73
  FYB61_14450 (FlgJ) [QJP59815.1]
GH77
  FYB61_07300 (MalQ) [QJP58584.1]
GH102
  FYB61_21040 [QJP61000.1]
GH103
  FYB61_15805 (MltB) [QJP60048.1]
  FYB61_16095 [QJP60097.1]
GHnc
  FYB61_09845 [QJP59016.1]
  FYB61_20490 [QJP60901.1]
  FYB61_14125 (MltG) [QJP59758.1]
GT1
  FYB61_02450 [QJP57733.1]
GT2
  FYB61_06970 [QJP58526.1]
  FYB61_13370 [QJP59631.1]
  FYB61_19410 [QJP60700.1]
  FYB61_10250 (PgaC) [QJP59084.1]
  FYB61_18215 [QJP60490.1]
GT4
  FYB61_00705 [QJP57411.1]
  FYB61_13365 [QJP59630.1]
  FYB61_01005 [QJP57465.1]
  FYB61_04040 [QJP58014.1]
  FYB61_00465 [QJP57365.1]
  FYB61_13380 [QJP59633.1]
  FYB61_21415 [QJP61068.1]
  FYB61_01110 [QJP57485.1]
  FYB61_00770 [QJP57421.1]
  FYB61_06990 [QJP58530.1]
  FYB61_04035 [QJP58013.1]
  FYB61_04030 [QJP58012.1]
  FYB61_00785 [QJP57424.1]
  FYB61_13350 [QJP59628.1]
  FYB61_04020 [QJP58010.1]
  FYB61_00750 [QJP61262.1]
GT5
  FYB61_07340 (GlgA) [QJP58586.1]
GT9
  FYB61_00810 (WaaC) [QJP57429.1]
  FYB61_13335 [QJP59625.1]
GT19
  FYB61_14215 (LpxB) [QJP59773.1]
GT28
  FYB61_19005 (MurG) [QJP60631.1]
GT30
  FYB61_00815 [QJP57430.1]
GT51
  FYB61_00380 [QJP57349.1]
  FYB61_19920 (MtgA) [QJP60795.1]
  FYB61_13765 [QJP59701.1]
  FYB61_08910 (PbpC) [QJP58854.1]
GT104
  FYB61_09865 (EarP) [QJP59020.1]
GT119
  FYB61_19010 (FtsW) [QJP60632.1]
  FYB61_20555 (RodA) [QJP60913.1]
GT121
  FYB61_17595 [QJP60374.1]
GTnc
  FYB61_17600 [QJP61404.1]
  FYB61_00680 [QJP57406.1]
CE4
  FYB61_03495 [QJP57915.1]
CE4+GH153
  FYB61_10245 (PgaB) [QJP59083.1]
CE11
  FYB61_18975 [QJP60625.1]
CBM48+GH13
  FYB61_07325 (GlgB) [QJP58585.1]
CBM50
  FYB61_02560 (LysM) [QJP57750.1]
  FYB61_00115 [QJP57298.1]
  FYB61_06540 [QJP58454.1]